L-lysine degradation via saccharopine pathway in Fusarium circinatum

Class: Amino-acid degradation. Proteins placed by automatic annotation (unreviewed entries).

Other members. Genes: FCIRC_7105 (A0A8H5TQ83), FCIRC_9996 (A0A8H5WL47)
